# Oxidative phosphorylation - Acidithiobacillus ferridurans
KEGG pathway afj00190
Organism: Acidithiobacillus ferridurans (Prokaryotes > Bacteria > other Pseudomonadota > Acidithiobacillus)
Derived from the reference map by orthology, which does not show that the pathway is active here.
Class: Metabolism > Energy metabolism

Reactions:
  Ubiquinone + NADH + H+ => Ubiquinol + NAD+. Ubiquinone + NADH + H+ + 4 H+ <=> Ubiquinol + NAD+ + 4 H+ (R11945, EC 7.1.1.2). Catalysed by NADH-quinone oxidoreductase subunit A: AFERRID_00680, AFERRID_05860; NADH-quinone oxidoreductase subunit C: AFERRID_05840.

Other genes on the map:
  AFERRID_00690: NADH-quinone oxidoreductase subunit
  AFERRID_05850: NADH-quinone oxidoreductase subunit

Modules complete in this genome:
  NADH:quinone oxidoreductase, prokaryotes (M00144)
  Cytochrome bc1 complex respiratory unit (M00151)
  Cytochrome c oxidase, prokaryotes (M00155)
  Cytochrome o ubiquinol oxidase (M00417)
  F-type ATPase, prokaryotes and chloroplasts (M00157)
